Hematopoietic stem cell gene regulation by GABP alpha/beta complex
Organism: Rattus norvegicus. WikiPathways WP3657.
This pathway was inferred from Homo sapiens pathway WP3657.gpml (WP3657_r141983) with a 90.0% conversion rate.
Classified as: hematopoietic stem cell; DNA modification pathway

GABP alpha/beta complex mediates the maintenance of hematopoietic stem cells (HSCs) through control of proteins necessary for epigenetic modification and transcription regulation. The activation of key transcription factors and proteins required for HSC survival, self renewal, quiescence, differentiation, and aging is controlled by the GABP alpha/beta complex. This complex also down-regulates GZMB, protein important for inhibiting HSC survival. This pathway is based on figure 7 from Yu et al.


Proteins on this pathway have targeted assays available via the CPTAC Assay Portal.

How the pathway is wired:
- Gabpa:GABPB complex -> Gabpa:GABPB complex
- Gabpa:GABPB complex -> (Smarca4, Dnmt1, Ep300)
- Gabpa:GABPB complex -> (Etv6, ZFX, Smad4, Foxo3)
- Gabpa:GABPB complex -> (Dnmt3c, Dnmt3a, Crebbp)
- Gabpa:GABPB complex -> (Bcl2, AC098008.1, MCL1)
- Gabpa:GABPB complex -| Gzmbl2
- Gabpa:GABPB complex -> Terf2
- Gabpa:GABPB complex -> Atm
- Gabpa:GABPB complex -> PTEN
- Gabpa:GABPB complex -> Flt3
- (Smarca4, Dnmt1, Ep300) -> Gabpa:GABPB complex (dashed line)
- (Smarca4, Dnmt1, Ep300) -> (Etv6, ZFX, Smad4, Foxo3) (dashed line)
- (Smarca4, Dnmt1, Ep300) -> [Chromatin remodeling and epigenetic modifications]
- (Etv6, ZFX, Smad4, Foxo3) -> Gabpa:GABPB complex (dashed line)
- (Etv6, ZFX, Smad4, Foxo3) -> (Smarca4, Dnmt1, Ep300) (dashed line)
- (Etv6, ZFX, Smad4, Foxo3) -> [HSC survival]
- (Etv6, ZFX, Smad4, Foxo3) -> [HSC self renewal]
- (Etv6, ZFX, Smad4, Foxo3) -> [HSC quiescence]
- [Chromatin remodeling and epigenetic modifications] -> [HSC survival]
- [Chromatin remodeling and epigenetic modifications] -> [HSC self renewal]
- [Chromatin remodeling and epigenetic modifications] -> [HSC differentiation]
- (Dnmt3c, Dnmt3a, Crebbp) -> [Chromatin remodeling and epigenetic modifications]
- (Bcl2, AC098008.1, MCL1) -> [HSC survival]
- Gzmbl2 -| [HSC survival]
- Terf2 -> [HSC aging]
- Atm -> [HSC aging]
- PTEN -> [HSC quiescence]
- Flt3 -> [HSC differentiation]

Members (20): Smarca4, Bcl2, Dnmt3c, Dnmt3a, Terf2, Etv6, Dnmt1, Zfx, Gzmb, Smad4, Gabpa, Pten, AC098008.1, Foxo3, GABPB, Flt3, Crebbp, Ep300, Atm, MCL1

Linked pathways: HSC self renewal; HSC differentiation; HSC aging; Chromatin remodeling and epigenetic modifications; HSC survival; HSC quiescence
Diagram labels: Legend; Hypothetical interactions; Physiological effects; GABP complex autoregulation; Key HSC transcription factors
Notes on components:
- [HSC aging]: Identifier Not Found
- GABPB: GABPB Not Specified
- [HSC quiescence]: Identifier Not Found
References:
- Yu S et al. (2011) GABP controls a critical transcription regulatory module that is essential for maintenance and differentiation of hematopoietic stem/progenitor cells. Blood. PMID 21139080